Organism: Oryza sativa Kitaake
Source: MapMan bin assignment (PLAZA 5.0)

Genes assigned to this bin (1):
- OsKitaake02g140600

MapMan bin: Cellular respiration > oxidative phosphorylation > ATP synthase complex > assembly > chaperone (ATP11)
Identifier: 2.4.6.3.2
Parent bin: Cellular respiration > oxidative phosphorylation > ATP synthase complex > assembly
